L-threonine biosynthesis in Umezawaea tangerina

Class: Amino-acid biosynthesis. Proteins placed by automatic annotation (unreviewed entries).

Sub-pathway: L-threonine from L-aspartate
Step 1 of 5: aspartate kinase (EC 2.7.2.4). Genes: CLV43_101413 (A0A2T0TKF0)
  L-aspartate + ATP = 4-phospho-L-aspartate + ADP [RHEA:23776]
Step 2 of 5: aspartate-semialdehyde dehydrogenase (EC 1.2.1.11). Genes: asd (CLV43_101414, A0A2T0TKA4)
  L-aspartate 4-semialdehyde + phosphate + NADP(+) = 4-phospho-L-aspartate + NADPH + H(+) [RHEA:24284]
Step 3 of 5: homoserine dehydrogenase (EC 1.1.1.3). Genes: CLV43_11764 (A0A2T0SLK2)
  L-homoserine + NAD(+) = L-aspartate 4-semialdehyde + NADH + H(+) [RHEA:15757]
  L-homoserine + NADP(+) = L-aspartate 4-semialdehyde + NADPH + H(+) [RHEA:15761]
Step 4 of 5: homoserine kinase (EC 2.7.1.39). Genes: thrB (CLV43_11766, A0A2T0SLK3)
  L-homoserine + ATP = O-phospho-L-homoserine + ADP + H(+) [RHEA:13985]
Step 5 of 5: threonine synthase (EC 4.2.3.1). Genes: CLV43_11765 (A0A2T0SLK0)
  O-phospho-L-homoserine + H2O = L-threonine + phosphate [RHEA:10840]
